Methylglyoxal degradation in Marinobacterium aestuarii

Class: Secondary metabolite metabolism. Proteins placed by automatic annotation (unreviewed entries).

Sub-pathway: (R)-lactate from methylglyoxal
Step 1 of 2: lactoylglutathione lyase (EC 4.4.1.5). Genes: A8C75_17920 (A0A1A9F1F0)
  (R)-S-lactoylglutathione = methylglyoxal + glutathione [RHEA:19069]
Step 2 of 2: hydroxyacylglutathione hydrolase (EC 3.1.2.6). Genes: gloB (A8C75_07930, A0A1A9EWA2)
  an S-(2-hydroxyacyl)glutathione + H2O = a 2-hydroxy carboxylate + glutathione + H(+) [RHEA:21864]
